Organism: Chara braunii
Source: MapMan bin assignment (PLAZA 5.0)

Component (1):
CBR_g4015

Component (1):
CBR_g4062

MapMan bin: RNA processing > RNA 5'-end capping > CBP80-CBP20 mRNA Cap-Binding complex (CBC)
Identifier: 16.1.3
Parent bin: RNA processing > RNA 5'-end capping
Child terms with annotated genes: RNA processing > RNA 5'-end capping > CBP80-CBP20 mRNA Cap-Binding complex (CBC) > component CBP80 (1); RNA processing > RNA 5'-end capping > CBP80-CBP20 mRNA Cap-Binding complex (CBC) > component CBP20 (1)
